# Chromatin organisation > nucleosome remodeling > SWR1 chromatin remodeling complex > SWR1/NuA4-complexes shared module > component ARP4

Organism: Digitaria exilis
Source: MapMan bin assignment (PLAZA 5.0)

Genes assigned to this bin (2):
- Dexi9B01G0048890
- DexiUA01G0019450

Identifier: 12.4.4.7.1
Parent bin: Chromatin organisation > nucleosome remodeling > SWR1 chromatin remodeling complex > SWR1/NuA4-complexes shared module
